Chorismate biosynthesis in Marinitenerispora sediminis

Class: Metabolic intermediate biosynthesis. Proteins placed by automatic annotation (unreviewed entries).

Sub-pathway: chorismate from D-erythrose 4-phosphate and phosphoenolpyruvate
Step 1 of 7: 3-deoxy-7-phosphoheptulonate synthase (EC 2.5.1.54). Genes: DEF24_23155 (A0A368SZJ6)
  D-erythrose 4-phosphate + phosphoenolpyruvate + H2O = 7-phospho-2-dehydro-3-deoxy-D-arabino-heptonate + phosphate [RHEA:14717]
Step 2 of 7: 3-dehydroquinate synthase (EC 4.2.3.4). Genes: aroB (DEF24_13435, A0A368T576)
  7-phospho-2-dehydro-3-deoxy-D-arabino-heptonate = 3-dehydroquinate + phosphate [RHEA:21968]
Step 3 of 7: 3-dehydroquinate dehydratase (EC 4.2.1.10). Genes: aroQ (DEF24_09555, A0A368T6Q5)
  3-dehydroquinate = 3-dehydroshikimate + H2O [RHEA:21096]
Step 5 of 7: shikimate kinase (EC 2.7.1.71). Genes: aroK (DEF24_13430, A0A368T4N4)
  shikimate + ATP = 3-phosphoshikimate + ADP + H(+) [RHEA:13121]
Step 6 of 7: 3-phosphoshikimate 1-carboxyvinyltransferase (EC 2.5.1.19). Genes: aroA (DEF24_11630, A0A368T681), aroA (DEF24_07095, A0A368T853)
  3-phosphoshikimate + phosphoenolpyruvate = 5-O-(1-carboxyvinyl)-3-phosphoshikimate + phosphate [RHEA:21256]
Step 7 of 7: chorismate synthase (EC 4.2.3.5). Genes: aroC (DEF24_13425, A0A368T4X6)
  5-O-(1-carboxyvinyl)-3-phosphoshikimate = chorismate + phosphate [RHEA:21020]
